# Nitrogen metabolism - Triplophysa dalaica
KEGG pathway tdw00910
Organism: Triplophysa dalaica (Eukaryotes > Animals > Fishes > Cypriniformes)
Genes are placed on KEGG's reference pathway by orthology. The organism may not use every step.
Class: Metabolism > Energy metabolism

## Reactions
- Ammonia => L-Glutamine. ATP + L-Glutamate + Ammonia <=> ADP + Orthophosphate + L-Glutamine (R00253, EC 6.3.1.2). Catalysed by glutamine synthetase: 130407954, 130408224, 130412188, glula (130418239).
- L-Glutamate <=> Ammonia. L-Glutamate + NAD+ + H2O <=> 2-Oxoglutarate + Ammonia + NADH + H+ (R00243, EC 1.4.1.3). Catalysed by glutamate dehydrogenase (NAD(P)+): glud1a (130431588), glud1b (130438832).
- L-Glutamate <=> Ammonia. L-Glutamate + NADP+ + H2O <=> 2-Oxoglutarate + Ammonia + NADPH + H+ (R00248, EC 1.4.1.3). Catalysed by glutamate dehydrogenase (NAD(P)+): glud1a, glud1b.
- CO2 => HCO3-. HCO3- + H+ <=> CO2 + H2O (R10092, EC 4.2.1.1). Catalysed by carbonic anhydrase: ca6 (130409530), car15 (130411901), ca9 (130411950), ca5a (130413848), ca12 (130414152), ca8 (130418321), ca7 (130427071), ca14 (130433552); carbonic anhydrase 2: ca2 (130413325), cahz (130418259); carbonic anhydrase 4: ca4c (130408464), 130418800.
